A KEGG organism pathway
Organism: Oncorhynchus clarkii lewisi (westslope cutthroat trout) (Eukaryotes > Animals > Fishes > other Teleostei)
The steps and any description are KEGG's general ones. This genome's genes are matched to them by orthology.

## Interactions and regulation (reference wiring, genes placed by orthology)
* irak4 binds myd88 and irak1.
* 139383196 [DUOX]/139407546 [DUOX] activates Hydrogen peroxide.
* mapk12a group (mapk12a, mapk13, 139368362 [P38], 139368367 [P38], 139371412 [P38], 139373856 [P38], 139378588 [P38], 139378589 [P38], 139393280 [P38], 139393281 [P38], 139413234 [P38], 139416880 [P38], 139416890 [P38]) activates atf2 by phosphorylation.
* ube2d2 group (ube2d2, 139366211 [UBE2D], 139375478 [UBE2D], 139381230 [UBE2D], 139381334 [UBE2D], 139387945 [UBE2D], 139389299 [UBE2D], 139391084 [UBE2D], 139391106 [UBE2D], 139396090 [UBE2D], 139402796 [UBE2D], 139410920 [UBE2D], 139412288 [UBE2D], 139418280 [UBE2D], 139418635 [UBE2D]) binds birc2/139417895 [BIRC2_3].
* birc2/139417895 [BIRC2_3] binds 139373752 [UBE2N] group (139373752 [UBE2N], 139378482 [UBE2N], 139392663 [UBE2N], 139406875 [UBE2N]).
* birc2/139417895 [BIRC2_3] binds casp8 group (casp8, 139376271 [CASP8], 139380961 [CASP8], 139386928 [CASP8], 139398800 [CASP8]) (ubiquitination).
* 139375338 [MAP3K7] group (139375338 [MAP3K7], 139383529 [MAP3K7], 139407040 [MAP3K7], 139415055 [MAP3K7]) activates 139370380 [MAP2K7]/139424615 [MAP2K7] by phosphorylation.
* 139370380 [MAP2K7]/139424615 [MAP2K7] activates mapk10 group (mapk10, 139366158 [JNK], 139368019 [JNK], 139376519 [JNK], 139382023 [JNK], 139387976 [JNK], 139408936 [JNK], 139409231 [JNK]) by phosphorylation.

## Genes
* 139421379: N-acetylmuramoyl-L-alanine amidase-like [K01446]
* 139366195: F-box and WD-40 domain protein 1/11 [K03362]
* 139390630: F-box and WD-40 domain protein 1/11 [K03362]
* 139418473: F-box and WD-40 domain protein 1/11 [K03362]
* 139422913: F-box and WD-40 domain protein 1/11 [K03362]
* casp8 (139376270): caspase-8 isoform X1 [K04398; EC 3.4.22.61]
* 139376271: caspase-8-like isoform X1 [K04398; EC 3.4.22.61]
* 139380961: caspase-8-like [K04398; EC 3.4.22.61]
* 139386928: caspase-7-like [K04398; EC 3.4.22.61]
* 139398800: caspase-8-like [K04398; EC 3.4.22.61]
* 139375338: mitogen-activated protein kinase kinase kinase 7-like [K04427; EC 2.7.11.25]
* 139383529: mitogen-activated protein kinase kinase kinase 7-like isoform X1 [K04427; EC 2.7.11.25]
* 139407040: mitogen-activated protein kinase kinase kinase 7-like isoform X1 [K04427; EC 2.7.11.25]
* 139415055: mitogen-activated protein kinase kinase kinase 7-like isoform X1 [K04427; EC 2.7.11.25]
* 139376894: mitogen-activated protein kinase kinase kinase 4-like isoform X1 [K04428; EC 2.7.11.25]
* 139381781: mitogen-activated protein kinase kinase kinase 4-like isoform X1 [K04428; EC 2.7.11.25]
* 139370380: dual specificity mitogen-activated protein kinase kinase 7-like isoform X1 [K04431; EC 2.7.12.2]
* 139424615: dual specificity mitogen-activated protein kinase kinase 7-like isoform X1 [K04431; EC 2.7.12.2]
* 139366158: mitogen-activated protein kinase 9-like isoform X1 [K04440; EC 2.7.11.24]
* 139368019: mitogen-activated protein kinase 8 isoform X1 [K04440; EC 2.7.11.24]
* 139376519: mitogen-activated protein kinase 8-like isoform X1 [K04440; EC 2.7.11.24]
* 139382023: mitogen-activated protein kinase 8-like isoform X1 [K04440; EC 2.7.11.24]
* 139387976: mitogen-activated protein kinase 9-like [K04440; EC 2.7.11.24]
* 139408936: mitogen-activated protein kinase 10 isoform X1 [K04440; EC 2.7.11.24]
* 139409231: mitogen-activated protein kinase 8-like isoform X1 [K04440; EC 2.7.11.24]
* mapk10 (139422693): mitogen-activated protein kinase 10 isoform X1 [K04440; EC 2.7.11.24]
* 139368362: mitogen-activated protein kinase 14A-like isoform X1 [K04441; EC 2.7.11.24]
* 139368367: mitogen-activated protein kinase 14A isoform X1 [K04441; EC 2.7.11.24]
* 139371412: mitogen-activated protein kinase 14A-like isoform X1 [K04441; EC 2.7.11.24]
* 139373856: mitogen-activated protein kinase 12-like isoform X1 [K04441; EC 2.7.11.24]
* 139378588: mitogen-activated protein kinase 12-like [K04441; EC 2.7.11.24]
* 139378589: mitogen-activated protein kinase 11-like [K04441; EC 2.7.11.24]
* 139393280: mitogen-activated protein kinase 11-like isoform X1 [K04441; EC 2.7.11.24]
* 139393281: mitogen-activated protein kinase 12-like isoform X1 [K04441; EC 2.7.11.24]
* mapk12a (139407051): mitogen-activated protein kinase 12 [K04441; EC 2.7.11.24]
* 139413234: mitogen-activated protein kinase 14A-like [K04441; EC 2.7.11.24]
* mapk13 (139416416): mitogen-activated protein kinase 13 [K04441; EC 2.7.11.24]
* 139416880: mitogen-activated protein kinase 14A-like isoform X1 [K04441; EC 2.7.11.24]
* 139416890: mitogen-activated protein kinase 14A-like [K04441; EC 2.7.11.24]
* 139376213: transcription factor Jun-like [K04448]
* atf2 (139398469): cyclic AMP-dependent transcription factor ATF-2 [K04450]
* myd88 (139366865): myeloid differentiation primary response protein MyD88 [K04729]
* irak1 (139369007): interleukin-1 receptor-associated kinase 1 [K04730; EC 2.7.11.1]
* irak4 (139370381): interleukin-1 receptor-associated kinase 4-like isoform X1 [K04733; EC 2.7.11.1]
* 139366211: ubiquitin-conjugating enzyme E2 D2-like isoform X1 [K06689; EC 2.3.2.23]
* ube2d2 (139366439): ubiquitin-conjugating enzyme E2 D2 [K06689; EC 2.3.2.23]
* 139375478: ubiquitin-conjugating enzyme E2 D2-like isoform X1 [K06689; EC 2.3.2.23]
* 139381230: ubiquitin-conjugating enzyme E2 D4-like [K06689; EC 2.3.2.23]
* 139381334: ubiquitin-conjugating enzyme E2 D4-like [K06689; EC 2.3.2.23]
* 139387945: ubiquitin-conjugating enzyme E2 D2 [K06689; EC 2.3.2.23]
* 139389299: ubiquitin-conjugating enzyme E2 D4 [K06689; EC 2.3.2.23]
* 139391084: ubiquitin-conjugating enzyme E2 D2-like isoform X1 [K06689; EC 2.3.2.23]
* 139391106: ubiquitin-conjugating enzyme E2 D2 [K06689; EC 2.3.2.23]
* 139396090: ubiquitin-conjugating enzyme E2 D2 [K06689; EC 2.3.2.23]
* 139402796: ubiquitin-conjugating enzyme E2 D2-like [K06689; EC 2.3.2.23]
* 139410920: ubiquitin-conjugating enzyme E2 D4 [K06689; EC 2.3.2.23]
* 139412288: ubiquitin-conjugating enzyme E2 D4-like [K06689; EC 2.3.2.23]
* 139418280: ubiquitin-conjugating enzyme E2 D4-like [K06689; EC 2.3.2.23]
* 139418635: ubiquitin-conjugating enzyme E2 D2 [K06689; EC 2.3.2.23]
* ikbkb (139389901): inhibitor of nuclear factor kappa-B kinase subunit beta isoform X1 [K07209; EC 2.7.11.10]
* 139379080: ankyrin-2-like [K09255]
* 139394146: ankyrin-3-like [K09255]
* 139395224: ankyrin-2-like [K09255]
* 139395229: ankyrin-2-like [K09255]
* 139373752: ubiquitin-conjugating enzyme E2 N [K10580; EC 2.3.2.23]
* 139378482: ubiquitin-conjugating enzyme E2 N-like [K10580; EC 2.3.2.23]
* 139392663: ubiquitin-conjugating enzyme E2 N-like [K10580; EC 2.3.2.23]
* 139406875: ubiquitin-conjugating enzyme E2 N-like [K10580; EC 2.3.2.23]
* 139383196: dual oxidase 2-like [K13411; EC 1.6.3.1, 1.11.1.-]
* 139407546: dual oxidase 2-like [K13411; EC 1.6.3.1, 1.11.1.-]
* birc2 (139387892): baculoviral IAP repeat-containing protein 2/3 [K16060]
* 139417895: baculoviral IAP repeat-containing protein 2/3 [K16060]

This pathway is Toll and Imd signaling pathway - Oncorhynchus clarkii lewisi (westslope cutthroat trout).
KEGG pathway ocla04624
Class: Organismal Systems > Immune system
